# Fatty acid biosynthesis - Flexistipes sinusarabici
KEGG pathway fsi00061
Organism: Flexistipes sinusarabici (Prokaryotes > Bacteria > Deferribacterota > Flexistipes)
Derived from the reference map by orthology, which does not show that the pathway is active here.
Class: Metabolism > Lipid metabolism

Fatty acid biosynthesis, elongation (module M00083, complete in this genome):
(1) Acetyl-[acyl-carrier protein] + Malonyl-[acyl-carrier protein] => Acetoacetyl-[acp]. Acetyl-[acyl-carrier protein] + Malonyl-[acyl-carrier protein] <=> Acetoacetyl-[acp] + CO2 + Acyl-carrier protein (R04355, EC 2.3.1.179). Catalysed by 3-oxoacyl-[acyl-carrier-protein] synthase II: Flexsi_0118.
(2) Acetoacetyl-[acp] <=> (3R)-3-Hydroxybutanoyl-[acyl-carrier protein]. (3R)-3-Hydroxybutanoyl-[acyl-carrier protein] + NADP+ <=> Acetoacetyl-[acp] + NADPH + H+ (R04533, EC 1.1.1.100). Catalysed by 3-oxoacyl-[acyl-carrier protein] reductase: Flexsi_0120, Flexsi_0517.
(3) (3R)-3-Hydroxybutanoyl-[acyl-carrier protein] <=> But-2-enoyl-[acyl-carrier protein]. (3R)-3-Hydroxybutanoyl-[acyl-carrier protein] <=> But-2-enoyl-[acyl-carrier protein] + H2O (R04428, EC 4.2.1.59). Catalysed by 3-hydroxyacyl-[acyl-carrier-protein] dehydratase: Flexsi_1948.
(4) But-2-enoyl-[acyl-carrier protein] <=> Butyryl-[acp]. Butyryl-[acp] + NAD+ <=> But-2-enoyl-[acyl-carrier protein] + NADH + H+ (R04429, EC 1.3.1.9). Catalysed by enoyl-[acyl-carrier protein] reductase I: Flexsi_2154. Alternatively: Butyryl-[acp] + NADP+ <=> But-2-enoyl-[acyl-carrier protein] + NADPH + H+ (R04430, EC 1.3.1.10). Catalysed by enoyl-[acyl-carrier protein] reductase I: Flexsi_2154.
(5) Butyryl-[acp] + Malonyl-[acyl-carrier protein] => 3-Oxohexanoyl-[acp]. Butyryl-[acp] + Malonyl-[acyl-carrier protein] <=> 3-Oxohexanoyl-[acp] + CO2 + Acyl-carrier protein (R04952, EC 2.3.1.179). Catalysed by 3-oxoacyl-[acyl-carrier-protein] synthase II: Flexsi_0118.
(6) 3-Oxohexanoyl-[acp] <=> (3R)-3-Hydroxyhexanoyl-[acyl-carrier protein]. (3R)-3-Hydroxyhexanoyl-[acyl-carrier protein] + NADP+ <=> 3-Oxohexanoyl-[acp] + NADPH + H+ (R04953, EC 1.1.1.100). Catalysed by 3-oxoacyl-[acyl-carrier protein] reductase: Flexsi_0120, Flexsi_0517.
(7) (3R)-3-Hydroxyhexanoyl-[acyl-carrier protein] <=> trans-Hex-2-enoyl-[acp]. (3R)-3-Hydroxyhexanoyl-[acyl-carrier protein] <=> trans-Hex-2-enoyl-[acp] + H2O (R04954, EC 4.2.1.59). Catalysed by 3-hydroxyacyl-[acyl-carrier-protein] dehydratase: Flexsi_1948.
(8) trans-Hex-2-enoyl-[acp] <=> Hexanoyl-[acp]. Hexanoyl-[acp] + NAD+ <=> trans-Hex-2-enoyl-[acp] + NADH + H+ (R04955, EC 1.3.1.9). Catalysed by enoyl-[acyl-carrier protein] reductase I: Flexsi_2154. Alternatively: Hexanoyl-[acp] + NADP+ <=> trans-Hex-2-enoyl-[acp] + NADPH + H+ (R04956, EC 1.3.1.10). Catalysed by enoyl-[acyl-carrier protein] reductase I: Flexsi_2154.
(9) Hexanoyl-[acp] + Malonyl-[acyl-carrier protein] => 3-Oxooctanoyl-[acp]. Hexanoyl-[acp] + Malonyl-[acyl-carrier protein] <=> 3-Oxooctanoyl-[acp] + CO2 + Acyl-carrier protein (R04957, EC 2.3.1.179). Catalysed by 3-oxoacyl-[acyl-carrier-protein] synthase II: Flexsi_0118.
(10) 3-Oxooctanoyl-[acp] <=> (3R)-3-Hydroxyoctanoyl-[acyl-carrier protein]. (3R)-3-Hydroxyoctanoyl-[acyl-carrier protein] + NADP+ <=> 3-Oxooctanoyl-[acp] + NADPH + H+ (R04536, EC 1.1.1.100). Catalysed by 3-oxoacyl-[acyl-carrier protein] reductase: Flexsi_0120, Flexsi_0517.
(11) (3R)-3-Hydroxyoctanoyl-[acyl-carrier protein] <=> trans-Oct-2-enoyl-[acp]. (3R)-3-Hydroxyoctanoyl-[acyl-carrier protein] <=> trans-Oct-2-enoyl-[acp] + H2O (R04537, EC 4.2.1.59). Catalysed by 3-hydroxyacyl-[acyl-carrier-protein] dehydratase: Flexsi_1948.
(12) trans-Oct-2-enoyl-[acp] <=> Octanoyl-[acp]. Octanoyl-[acp] + NAD+ <=> trans-Oct-2-enoyl-[acp] + NADH + H+ (R04958, EC 1.3.1.9). Catalysed by enoyl-[acyl-carrier protein] reductase I: Flexsi_2154. Alternatively: Octanoyl-[acp] + NADP+ <=> trans-Oct-2-enoyl-[acp] + NADPH + H+ (R04959, EC 1.3.1.10). Catalysed by enoyl-[acyl-carrier protein] reductase I: Flexsi_2154.
(13) Octanoyl-[acp] + Malonyl-[acyl-carrier protein] => 3-Oxodecanoyl-[acp]. Octanoyl-[acp] + Malonyl-[acyl-carrier protein] <=> 3-Oxodecanoyl-[acp] + CO2 + Acyl-carrier protein (R04960, EC 2.3.1.179). Catalysed by 3-oxoacyl-[acyl-carrier-protein] synthase II: Flexsi_0118.
(14) 3-Oxodecanoyl-[acp] <=> (3R)-3-Hydroxydecanoyl-[acyl-carrier protein]. (3R)-3-Hydroxydecanoyl-[acyl-carrier protein] + NADP+ <=> 3-Oxodecanoyl-[acp] + NADPH (R04534, EC 1.1.1.100). Catalysed by 3-oxoacyl-[acyl-carrier protein] reductase: Flexsi_0120, Flexsi_0517.
(15) (3R)-3-Hydroxydecanoyl-[acyl-carrier protein] <=> trans-Dec-2-enoyl-[acp]. (3R)-3-Hydroxydecanoyl-[acyl-carrier protein] <=> trans-Dec-2-enoyl-[acp] + H2O (R04535, EC 4.2.1.59). Catalysed by 3-hydroxyacyl-[acyl-carrier-protein] dehydratase: Flexsi_1948.
(16) trans-Dec-2-enoyl-[acp] <=> Decanoyl-[acp]. Decanoyl-[acp] + NAD+ <=> trans-Dec-2-enoyl-[acp] + NADH + H+ (R04961, EC 1.3.1.9). Catalysed by enoyl-[acyl-carrier protein] reductase I: Flexsi_2154. Alternatively: Decanoyl-[acp] + NADP+ <=> trans-Dec-2-enoyl-[acp] + NADPH + H+ (R04962, EC 1.3.1.10). Catalysed by enoyl-[acyl-carrier protein] reductase I: Flexsi_2154.
(17) Decanoyl-[acp] + Malonyl-[acyl-carrier protein] => 3-Oxododecanoyl-[acp]. Decanoyl-[acp] + Malonyl-[acyl-carrier protein] <=> 3-Oxododecanoyl-[acp] + CO2 + Acyl-carrier protein (R04963, EC 2.3.1.179). Catalysed by 3-oxoacyl-[acyl-carrier-protein] synthase II: Flexsi_0118.
(18) 3-Oxododecanoyl-[acp] <=> (3R)-3-Hydroxydodecanoyl-[acyl-carrier protein]. (3R)-3-Hydroxydodecanoyl-[acyl-carrier protein] + NADP+ <=> 3-Oxododecanoyl-[acp] + NADPH + H+ (R04964, EC 1.1.1.100). Catalysed by 3-oxoacyl-[acyl-carrier protein] reductase: Flexsi_0120, Flexsi_0517.
(19) (3R)-3-Hydroxydodecanoyl-[acyl-carrier protein] <=> trans-Dodec-2-enoyl-[acp]. (3R)-3-Hydroxydodecanoyl-[acyl-carrier protein] <=> trans-Dodec-2-enoyl-[acp] + H2O (R04965, EC 4.2.1.59). Catalysed by 3-hydroxyacyl-[acyl-carrier-protein] dehydratase: Flexsi_1948.
(20) trans-Dodec-2-enoyl-[acp] <=> Dodecanoyl-[acyl-carrier protein]. Dodecanoyl-[acyl-carrier protein] + NAD+ <=> trans-Dodec-2-enoyl-[acp] + NADH + H+ (R04724, EC 1.3.1.9). Catalysed by enoyl-[acyl-carrier protein] reductase I: Flexsi_2154. Alternatively: Dodecanoyl-[acyl-carrier protein] + NADP+ <=> trans-Dodec-2-enoyl-[acp] + NADPH + H+ (R04725, EC 1.3.1.10). Catalysed by enoyl-[acyl-carrier protein] reductase I: Flexsi_2154.
(21) Dodecanoyl-[acyl-carrier protein] + Malonyl-[acyl-carrier protein] => 3-Oxotetradecanoyl-[acp]. Dodecanoyl-[acyl-carrier protein] + Malonyl-[acyl-carrier protein] <=> 3-Oxotetradecanoyl-[acp] + CO2 + Acyl-carrier protein (R04726, EC 2.3.1.179). Catalysed by 3-oxoacyl-[acyl-carrier-protein] synthase II: Flexsi_0118.
(22) 3-Oxotetradecanoyl-[acp] <=> (3R)-3-Hydroxytetradecanoyl-[acyl-carrier protein]. (3R)-3-Hydroxytetradecanoyl-[acyl-carrier protein] + NADP+ <=> 3-Oxotetradecanoyl-[acp] + NADPH + H+ (R04566, EC 1.1.1.100). Catalysed by 3-oxoacyl-[acyl-carrier protein] reductase: Flexsi_0120, Flexsi_0517.
(23) (3R)-3-Hydroxytetradecanoyl-[acyl-carrier protein] <=> trans-Tetradec-2-enoyl-[acp]. (3R)-3-Hydroxytetradecanoyl-[acyl-carrier protein] <=> trans-Tetradec-2-enoyl-[acp] + H2O (R04568, EC 4.2.1.59). Catalysed by 3-hydroxyacyl-[acyl-carrier-protein] dehydratase: Flexsi_1948.
(24) trans-Tetradec-2-enoyl-[acp] <=> Tetradecanoyl-[acp]. Tetradecanoyl-[acp] + NAD+ <=> trans-Tetradec-2-enoyl-[acp] + NADH + H+ (R04966, EC 1.3.1.9). Catalysed by enoyl-[acyl-carrier protein] reductase I: Flexsi_2154. Alternatively: Tetradecanoyl-[acp] + NADP+ <=> trans-Tetradec-2-enoyl-[acp] + NADPH + H+ (R04967, EC 1.3.1.10). Catalysed by enoyl-[acyl-carrier protein] reductase I: Flexsi_2154.
(25) Tetradecanoyl-[acp] + Malonyl-[acyl-carrier protein] => 3-Oxohexadecanoyl-[acp]. Tetradecanoyl-[acp] + Malonyl-[acyl-carrier protein] <=> 3-Oxohexadecanoyl-[acp] + CO2 + Acyl-carrier protein (R04968, EC 2.3.1.179). Catalysed by 3-oxoacyl-[acyl-carrier-protein] synthase II: Flexsi_0118.
(26) 3-Oxohexadecanoyl-[acp] <=> (3R)-3-Hydroxypalmitoyl-[acyl-carrier protein]. (3R)-3-Hydroxypalmitoyl-[acyl-carrier protein] + NADP+ <=> 3-Oxohexadecanoyl-[acp] + NADPH + H+ (R04543, EC 1.1.1.100). Catalysed by 3-oxoacyl-[acyl-carrier protein] reductase: Flexsi_0120, Flexsi_0517.
(27) (3R)-3-Hydroxypalmitoyl-[acyl-carrier protein] <=> trans-Hexadec-2-enoyl-[acp]. (3R)-3-Hydroxypalmitoyl-[acyl-carrier protein] <=> trans-Hexadec-2-enoyl-[acp] + H2O (R04544, EC 4.2.1.59). Catalysed by 3-hydroxyacyl-[acyl-carrier-protein] dehydratase: Flexsi_1948.
(28) trans-Hexadec-2-enoyl-[acp] <=> Hexadecanoyl-[acp]. Hexadecanoyl-[acp] + NAD+ <=> trans-Hexadec-2-enoyl-[acp] + NADH + H+ (R04969, EC 1.3.1.9). Catalysed by enoyl-[acyl-carrier protein] reductase I: Flexsi_2154. Alternatively: Hexadecanoyl-[acp] + NADP+ <=> trans-Hexadec-2-enoyl-[acp] + NADPH + H+ (R04970, EC 1.3.1.10). Catalysed by enoyl-[acyl-carrier protein] reductase I: Flexsi_2154.

Fatty acid biosynthesis, initiation (module M00082, complete in this genome):
(1) Acetyl-CoA <=> Malonyl-CoA. ATP + Acetyl-CoA + HCO3- <=> ADP + Orthophosphate + Malonyl-CoA (R00742, EC 6.4.1.2). Catalysed by acetyl-CoA carboxylase, biotin carboxylase subunit: Flexsi_0533, Flexsi_1820; acetyl-CoA carboxylase carboxyl transferase subunit alpha: Flexsi_1034; acetyl-CoA carboxylase carboxyl transferase subunit beta: Flexsi_0819; acetyl-CoA carboxylase biotin carboxyl carrier protein: Flexsi_1821.
(2) Malonyl-CoA => Malonyl-[acyl-carrier protein]. Malonyl-CoA + Acyl-carrier protein <=> CoA + Malonyl-[acyl-carrier protein] (R01626, EC 2.3.1.39). Catalysed by [acyl-carrier-protein] S-malonyltransferase: Flexsi_0121.
(3) From the substrate of step 1: Acetyl-CoA => Acetyl-[acyl-carrier protein]. Reaction R01624. No gene is listed for this step.
(4) Acetyl-[acyl-carrier protein] + Malonyl-[acyl-carrier protein] => Acetoacetyl-[acp]. Reaction R04355 (Flexsi_0118), as in step 1 of module M00083.
  Alternative to steps 3-4: Acetyl-CoA + Malonyl-[acyl-carrier protein] => Acetoacetyl-[acp]. Acetyl-CoA + Malonyl-[acyl-carrier protein] <=> Acetoacetyl-[acp] + CoA + CO2 (R10707, EC 2.3.1.180). Catalysed by 3-oxoacyl-[acyl-carrier-protein] synthase III: Flexsi_0122.

Further reactions:
  Hexadecanoic acid => Palmitoyl-CoA. ATP + Hexadecanoic acid + CoA <=> AMP + Palmitoyl-CoA + Diphosphate (R01280, EC 6.2.1.3). Catalysed by long-chain-fatty-acid---CoA ligase: Flexsi_0396, Flexsi_1243, Flexsi_1423, Flexsi_1986.
  Acyl-[acyl-carrier protein] + Malonyl-[acyl-carrier protein] => 3-Oxoacyl-[acyl-carrier protein]. Acyl-[acyl-carrier protein] + Malonyl-[acyl-carrier protein] <=> 3-Oxoacyl-[acyl-carrier protein] + CO2 + Acyl-carrier protein (R02768, EC 2.3.1.179). Catalysed by 3-oxoacyl-[acyl-carrier-protein] synthase II: Flexsi_0118.
  3-Oxoacyl-[acyl-carrier protein] <=> (3R)-3-Hydroxyacyl-[acyl-carrier protein]. (3R)-3-Hydroxyacyl-[acyl-carrier protein] + NADP+ <=> 3-Oxoacyl-[acyl-carrier protein] + NADPH + H+ (R02767, EC 1.1.1.100). Catalysed by 3-oxoacyl-[acyl-carrier protein] reductase: Flexsi_0120, Flexsi_0517.
  (3R)-3-Hydroxyacyl-[acyl-carrier protein] <=> trans-2,3-Dehydroacyl-[acyl-carrier protein]. (3R)-3-Hydroxyacyl-[acyl-carrier protein] <=> trans-2,3-Dehydroacyl-[acyl-carrier protein] + H2O (R10208, EC 4.2.1.59). Catalysed by 3-hydroxyacyl-[acyl-carrier-protein] dehydratase: Flexsi_1948.
  trans-2,3-Dehydroacyl-[acyl-carrier protein] <=> Acyl-[acyl-carrier protein]. Acyl-[acyl-carrier protein] + NAD+ <=> trans-2,3-Dehydroacyl-[acyl-carrier protein] + NADH + H+ (R01403, EC 1.3.1.9). Catalysed by enoyl-[acyl-carrier protein] reductase I: Flexsi_2154.
  trans-2,3-Dehydroacyl-[acyl-carrier protein] <=> Acyl-[acyl-carrier protein]. Acyl-[acyl-carrier protein] + NADP+ <=> trans-2,3-Dehydroacyl-[acyl-carrier protein] + NADPH + H+ (R01404, EC 1.3.1.10). Catalysed by enoyl-[acyl-carrier protein] reductase I: Flexsi_2154.
  Hexadecanoyl-[acp] + Malonyl-[acyl-carrier protein] => 3-Oxostearoyl-[acp]. Hexadecanoyl-[acp] + Malonyl-[acyl-carrier protein] <=> 3-Oxostearoyl-[acp] + Acyl-carrier protein + CO2 (R07762, EC 2.3.1.179). Catalysed by 3-oxoacyl-[acyl-carrier-protein] synthase II: Flexsi_0118.
  3-Oxostearoyl-[acp] <=> (3R)-3-Hydroxyoctadecanoyl-[acyl-carrier protein]. 3-Oxostearoyl-[acp] + NADPH + H+ <=> (3R)-3-Hydroxyoctadecanoyl-[acyl-carrier protein] + NADP+ (R07763, EC 1.1.1.100). Catalysed by 3-oxoacyl-[acyl-carrier protein] reductase: Flexsi_0120, Flexsi_0517.
  (3R)-3-Hydroxyoctadecanoyl-[acyl-carrier protein] <=> (2E)-Octadecenoyl-[acp]. (3R)-3-Hydroxyoctadecanoyl-[acyl-carrier protein] <=> (2E)-Octadecenoyl-[acp] + H2O (R07764, EC 2.3.1.-, 4.2.1.-). Catalysed by 3-hydroxyacyl-[acyl-carrier-protein] dehydratase: Flexsi_1948.
  (2E)-Octadecenoyl-[acp] <=> Octadecanoyl-[acyl-carrier protein]. (2E)-Octadecenoyl-[acp] + NADH + H+ <=> Octadecanoyl-[acyl-carrier protein] + NAD+ (R07765, EC 1.3.1.9). Catalysed by enoyl-[acyl-carrier protein] reductase I: Flexsi_2154.
  Long-chain fatty acid => Long-chain acyl-CoA. ATP + Long-chain fatty acid + CoA <=> AMP + Diphosphate + Long-chain acyl-CoA (R00390, EC 6.2.1.3). Catalysed by long-chain-fatty-acid---CoA ligase: Flexsi_0396, Flexsi_1243, Flexsi_1423, Flexsi_1986.

Compounds on the reference map, across all species:
Acetyl-CoA; Malonyl-CoA; Palmitoyl-CoA; Acyl-[acyl-carrier protein]; Acyl-carrier protein; Hexadecanoic acid; Malonate; Long-chain fatty acid; 3-Oxoacyl-[acyl-carrier protein]; trans-2,3-Dehydroacyl-[acyl-carrier protein]; (9Z)-Octadecenoic acid; Oleoyl-[acyl-carrier protein]; Malonyl-[acyl-carrier protein]; (3R)-3-Hydroxyacyl-[acyl-carrier protein]; Octadecanoic acid; Decanoic acid; Dodecanoic acid; Long-chain acyl-CoA; Acetyl-[acyl-carrier protein]; Octadecanoyl-[acyl-carrier protein]; cis-Dec-3-enoyl-[acp]; But-2-enoyl-[acyl-carrier protein]; (3R)-3-Hydroxybutanoyl-[acyl-carrier protein]; (3R)-3-Hydroxydecanoyl-[acyl-carrier protein]; (3R)-3-Hydroxyoctanoyl-[acyl-carrier protein]; (3R)-3-Hydroxypalmitoyl-[acyl-carrier protein]; (3R)-3-Hydroxytetradecanoyl-[acyl-carrier protein]; Dodecanoyl-[acyl-carrier protein]; Acetoacetyl-[acp]; Butyryl-[acp]; 3-Oxohexanoyl-[acp]; (3R)-3-Hydroxyhexanoyl-[acyl-carrier protein]; trans-Hex-2-enoyl-[acp]; Hexanoyl-[acp]; 3-Oxooctanoyl-[acp]; trans-Oct-2-enoyl-[acp]; Octanoyl-[acp]; 3-Oxodecanoyl-[acp]; trans-Dec-2-enoyl-[acp]; Decanoyl-[acp]; 3-Oxododecanoyl-[acp]; (3R)-3-Hydroxydodecanoyl-[acyl-carrier protein]; trans-Dodec-2-enoyl-[acp]; 3-Oxotetradecanoyl-[acp]; trans-Tetradec-2-enoyl-[acp]; Tetradecanoyl-[acp]; 3-Oxohexadecanoyl-[acp]; trans-Hexadec-2-enoyl-[acp]; Hexadecanoyl-[acp]; Octanoic acid; Tetradecanoic acid; (9Z)-Hexadecenoic acid; 3-Oxostearoyl-[acp]; (3R)-3-Hydroxyoctadecanoyl-[acyl-carrier protein]; (2E)-Octadecenoyl-[acp]; Hexadecenoyl-[acyl-carrier protein]; Long-chain acyl-[acyl-carrier protein]; n-7 Unsaturated acyl-[acyl-carrier protein]

Modules complete in this genome:
  beta-Oxidation, acyl-CoA synthesis (M00086)
  Fatty acid biosynthesis, initiation (M00082)
  Fatty acid biosynthesis, elongation (M00083)

Related pathways:
  Citrate cycle (TCA cycle); Fatty acid degradation; Mycolic acid biosynthesis; beta-Alanine metabolism; Glycerolipid metabolism; Glycerophospholipid metabolism; Pyruvate metabolism; Lipoic acid metabolism
